RPP25L
Organism: Homo sapiens
Evidence: text mining, prediction, high-throughput screens or automatic expansion of pathway diagrams; not curated as such by hand
Identifier: Q8N5L8
Protein name: Ribonuclease P protein subunit p25-like protein

Text-mined or predicted regulation:
- Transcription factors without a cited paper, each regulates transcription of RPP25L: CTCF [JASPAR, PAZAR, DoRothEA confidence C]; E2F4, EGR1, ETS1 [PAZAR, DoRothEA confidence D]